A KEGG organism pathway
Organism: Phascolarctos cinereus (koala) (Eukaryotes > Animals > Mammals > other Metatheria)
Derived from the reference map by orthology, which does not show that the pathway is active here.

Reaction sequence 1
1) alpha-D-Glucose => alpha-D-Glucose 6-phosphate. ATP + alpha-D-Glucose <=> ADP + alpha-D-Glucose 6-phosphate (R01786, EC 2.7.1.1, 2.7.1.2). Catalysed by hexokinase: HKDC1 (110200090), HK3 (110216727), HK2 (110207611), HK1 (110200049); glucokinase: GCK (110206409). Alternatively: alpha-D-Glucose + ADP <=> alpha-D-Glucose 6-phosphate + AMP (R09085, EC 2.7.1.147). Catalysed by ADP-dependent glucokinase: ADPGK (110213901).
2) alpha-D-Glucose 6-phosphate <=> D-Fructose 6-phosphate (R13199, EC 5.3.1.9). Catalysed by glucose-6-phosphate isomerase: GPI (110207393).
3) D-Fructose 6-phosphate => D-Fructose 1,6-bisphosphate. ATP + D-Fructose 6-phosphate <=> ADP + D-Fructose 1,6-bisphosphate (R00756, EC 2.7.1.11). Catalysed by 6-phosphofructokinase 1: PFKM (110201468), PFKL (110203493), PFKP (110211229).
4) D-Fructose 1,6-bisphosphate <=> Glycerone phosphate + D-Glyceraldehyde 3-phosphate (R01068, EC 4.1.2.13). Catalysed by fructose-bisphosphate aldolase, class I: ALDOB (110219117), ALDOA (110221919), ALDOC (110192279).
5) Glycerone phosphate <=> D-Glyceraldehyde 3-phosphate. D-Glyceraldehyde 3-phosphate <=> Glycerone phosphate (R01015, EC 5.3.1.1). Catalysed by triosephosphate isomerase (TIM): TPI1 (110213792).
6) D-Glyceraldehyde 3-phosphate <=> 3-Phospho-D-glyceroyl phosphate. D-Glyceraldehyde 3-phosphate + Orthophosphate + NAD+ <=> 3-Phospho-D-glyceroyl phosphate + NADH + H+ (R01061, EC 1.2.1.12). Catalysed by glyceraldehyde 3-phosphate dehydrogenase (phosphorylating): 110200972, GAPDH (110213727), 110216028; glyceraldehyde-3-phosphate dehydrogenase (phosphorylating), spermatogenic: GAPDHS (110201628).
7) 3-Phospho-D-glyceroyl phosphate <=> 3-Phospho-D-glycerate. ATP + 3-Phospho-D-glycerate <=> ADP + 3-Phospho-D-glyceroyl phosphate (R01512, EC 2.7.2.3). Catalysed by phosphoglycerate kinase: 110216465, PGK1 (110193012).
8) 3-Phospho-D-glycerate <=> 2-Phospho-D-glycerate. 2-Phospho-D-glycerate <=> 3-Phospho-D-glycerate (R01518, EC 5.4.2.11). Catalysed by 2,3-bisphosphoglycerate-dependent phosphoglycerate mutase: PGAM1 (110215480), 110223952, PGAM2 (110192542); bisphosphoglycerate/phosphoglycerate mutase: BPGM (110219158).
9) 2-Phospho-D-glycerate <=> Phosphoenolpyruvate. 2-Phospho-D-glycerate <=> Phosphoenolpyruvate + H2O (R00658, EC 4.2.1.11). Catalysed by enolase 1/2/3: ENO2 (110213863), ENO1 (110199616), 110215061, ENO3 (110194467), 110199627; enolase 4: ENO4 (110209549).
10) Phosphoenolpyruvate => Pyruvate. ATP + Pyruvate <=> ADP + Phosphoenolpyruvate (R00200, EC 2.7.1.40). Catalysed by pyruvate kinase: PKM (110215397); pyruvate kinase isozymes R/L: PKLR (110211952).

Reaction sequence 2
1) Oxaloacetate => Phosphoenolpyruvate. GTP + Oxaloacetate <=> GDP + Phosphoenolpyruvate + CO2 (R00431, EC 4.1.1.32). Catalysed by phosphoenolpyruvate carboxykinase (GTP): PCK2 (110194580), PCK1 (110205141), 110204577. Alternatively: ITP + Oxaloacetate <=> IDP + Phosphoenolpyruvate + CO2 (R00726, EC 4.1.1.32). Catalysed by phosphoenolpyruvate carboxykinase (GTP): PCK2, PCK1, 110204577.
2) Phosphoenolpyruvate <=> 2-Phospho-D-glycerate. Reaction R00658 (ENO2, ENO1, 110215061, ENO3, 110199627, ENO4), as in step 9 of reaction sequence 1.
3) 2-Phospho-D-glycerate <=> 3-Phospho-D-glycerate. Reaction R01518 (PGAM1, 110223952, PGAM2, BPGM), as in step 8 of reaction sequence 1.
4) 3-Phospho-D-glycerate <=> 3-Phospho-D-glyceroyl phosphate. Reaction R01512 (110216465, PGK1), as in step 7 of reaction sequence 1.
5) 3-Phospho-D-glyceroyl phosphate <=> D-Glyceraldehyde 3-phosphate. Reaction R01061 (110200972, GAPDH, 110216028, GAPDHS), as in step 6 of reaction sequence 1.
6) D-Glyceraldehyde 3-phosphate <=> Glycerone phosphate. Reaction R01015 (TPI1), as in step 5 of reaction sequence 1.
7) Glycerone phosphate + D-Glyceraldehyde 3-phosphate <=> D-Fructose 1,6-bisphosphate. Reaction R01068 (ALDOB, ALDOA, ALDOC), as in step 4 of reaction sequence 1.
8) D-Fructose 1,6-bisphosphate => D-Fructose 6-phosphate. D-Fructose 1,6-bisphosphate + H2O <=> D-Fructose 6-phosphate + Orthophosphate (R00762, EC 3.1.3.11). Catalysed by fructose-1,6-bisphosphatase I: FBP1 (110197644), FBP2 (110197657).

Reaction sequence 3
1) Pyruvate + Thiamin diphosphate => 2-(alpha-Hydroxyethyl)thiamine diphosphate. Pyruvate + Thiamin diphosphate <=> 2-(alpha-Hydroxyethyl)thiamine diphosphate + CO2 (R00014, EC 1.2.4.1). Catalysed by pyruvate dehydrogenase E1 component subunit alpha: PDHA1 (110210843), 110206774; pyruvate dehydrogenase E1 component subunit beta: PDHB (110195975).
2) 2-(alpha-Hydroxyethyl)thiamine diphosphate + Enzyme N6-(lipoyl)lysine <=> [Dihydrolipoyllysine-residue acetyltransferase] S-acetyldihydrolipoyllysine + Thiamin diphosphate (R03270, EC 1.2.4.1). Catalysed by pyruvate dehydrogenase E1 component subunit alpha: PDHA1, 110206774; pyruvate dehydrogenase E1 component subunit beta: PDHB.
3) [Dihydrolipoyllysine-residue acetyltransferase] S-acetyldihydrolipoyllysine <=> Acetyl-CoA + Enzyme N6-(dihydrolipoyl)lysine. Acetyl-CoA + Enzyme N6-(dihydrolipoyl)lysine <=> CoA + [Dihydrolipoyllysine-residue acetyltransferase] S-acetyldihydrolipoyllysine (R02569, EC 2.3.1.12). Catalysed by pyruvate dehydrogenase E2 component (dihydrolipoyllysine-residue acetyltransferase): DLAT (110210680).
Alternative to steps 1-3: Pyruvate => Acetyl-CoA. Pyruvate + CoA + NAD+ <=> Acetyl-CoA + CO2 + NADH + H+ (R00209, EC 1.2.1.104). Catalysed by pyruvate dehydrogenase E1 component subunit alpha: PDHA1, 110206774; pyruvate dehydrogenase E1 component subunit beta: PDHB; dihydrolipoyl dehydrogenase: DLD (110207017); pyruvate dehydrogenase E2 component (dihydrolipoyllysine-residue acetyltransferase): DLAT.
4) Enzyme N6-(dihydrolipoyl)lysine <=> Enzyme N6-(lipoyl)lysine. Enzyme N6-(dihydrolipoyl)lysine + NAD+ <=> Enzyme N6-(lipoyl)lysine + NADH + H+ (R07618, EC 1.8.1.4). Catalysed by dihydrolipoyl dehydrogenase: DLD.

Further reactions
alpha-D-Glucose <=> beta-D-Glucose (R01602, EC 5.1.3.3). Catalysed by aldose 1-epimerase: GALM (110201396).
beta-D-Glucose => beta-D-Glucose 6-phosphate. ATP + beta-D-Glucose <=> ADP + beta-D-Glucose 6-phosphate (R01600, EC 2.7.1.1, 2.7.1.2). Catalysed by hexokinase: HKDC1, HK3, HK2, HK1; glucokinase: GCK.
beta-D-Glucose <=> beta-D-Glucose 6-phosphate. beta-D-Glucose + ADP <=> beta-D-Glucose 6-phosphate + AMP (R09086, EC 2.7.1.147). Catalysed by ADP-dependent glucokinase: ADPGK.
alpha-D-Glucose 6-phosphate => alpha-D-Glucose. alpha-D-Glucose 6-phosphate + H2O <=> alpha-D-Glucose + Orthophosphate (R01788, EC 3.1.3.9). Catalysed by glucose-6-phosphatase: G6PC2 (110211478), G6PC1 (110198480), G6PC3 (110215726).
alpha-D-Glucose 6-phosphate <=> beta-D-Glucose 6-phosphate (R02739, EC 5.3.1.9). Catalysed by glucose-6-phosphate isomerase: GPI.
alpha-D-Glucose 6-phosphate <=> beta-D-Fructose 6-phosphate (R02740, EC 5.3.1.9). Catalysed by glucose-6-phosphate isomerase: GPI.
3-Phospho-D-glyceroyl phosphate <=> 2,3-Bisphospho-D-glycerate (R01662, EC 5.4.2.4). Catalysed by bisphosphoglycerate/phosphoglycerate mutase: BPGM.
2,3-Bisphospho-D-glycerate <=> 3-Phospho-D-glycerate. 2,3-Bisphospho-D-glycerate + Protein histidine <=> 3-Phospho-D-glycerate + Protein N(tau)-phospho-L-histidine (R01516, EC 5.4.2.11). Catalysed by bisphosphoglycerate/phosphoglycerate mutase: BPGM.
2,3-Bisphospho-D-glycerate => 2-Phospho-D-glycerate. 2,3-Bisphospho-D-glycerate + H2O <=> 2-Phospho-D-glycerate + Orthophosphate (R09532, EC 3.1.3.80). Catalysed by multiple inositol-polyphosphate phosphatase / 2,3-bisphosphoglycerate 3-phosphatase: MINPP1 (110199940).
Acetate => Acetyl-CoA. ATP + Acetate + CoA <=> AMP + Diphosphate + Acetyl-CoA (R00235, EC 6.2.1.1). Catalysed by acetyl-CoA synthetase: ACSS1 (110209027), ACSS2 (110216770).
Acetaldehyde <=> Acetate. Acetaldehyde + NAD+ + H2O <=> Acetate + NADH + H+ (R00710, EC 1.2.1.3). Catalysed by aldehyde dehydrogenase (NAD+): ALDH2 (110196807), ALDH3A2 (110222089), ALDH1B1 (110220571), ALDH16A1 (110219698); aldehyde dehydrogenase family 9 member A1: ALDH9A1 (110202730); aldehyde dehydrogenase family 7 member A1: ALDH7A1 (110223911).
Acetaldehyde <=> Acetate. Acetaldehyde + NADP+ + H2O <=> Acetate + NADPH + H+ (R00711, EC 1.2.1.5). Catalysed by aldehyde dehydrogenase (NAD(P)+): 110195544, 110222150, 110222151, ALDH3B1 (110195345).
(S)-Lactate <=> Pyruvate. (S)-Lactate + NAD+ <=> Pyruvate + NADH + H+ (R00703, EC 1.1.1.27). Catalysed by L-lactate dehydrogenase: 110221021, LDHA (110221069), 110221102, LDHB (110213824), 110219492.
Ethanol <=> Acetaldehyde. Ethanol + NADP+ <=> Acetaldehyde + NADPH + H+ (R00746, EC 1.1.1.2). Catalysed by alcohol dehydrogenase (NADP+): AKR1A1 (110209283).
Ethanol <=> Acetaldehyde. Ethanol + NAD+ <=> Acetaldehyde + NADH + H+ (R00754, EC 1.1.1.1). Catalysed by S-(hydroxymethyl)glutathione dehydrogenase / alcohol dehydrogenase: ADH5 (110223057); alcohol dehydrogenase 1/7: 110209668, 110204324, 110209846, 110204264, 110203899.
D-Glucose 1-phosphate <=> alpha-D-Glucose 6-phosphate (R00959, EC 5.4.2.2). Catalysed by phosphoglucomutase: PGM1 (110212921); phosphoglucomutase / phosphopentomutase: PGM2 (110212129).

Compounds on the reference map, across all species
Pyruvate; Acetyl-CoA; D-Glucose; Acetate; Oxaloacetate; Thiamin diphosphate; Phosphoenolpyruvate; Acetaldehyde; D-Fructose 6-phosphate; D-Glucose 1-phosphate; Glycerone phosphate; D-Glyceraldehyde 3-phosphate; (S)-Lactate; 3-Phospho-D-glycerate; beta-D-Glucose; 3-Phospho-D-glyceroyl phosphate; alpha-D-Glucose; D-Fructose 1,6-bisphosphate; Ethanol; 2-Phospho-D-glycerate; alpha-D-Glucose 6-phosphate; 2,3-Bisphospho-D-glycerate; beta-D-Glucose 6-phosphate; Salicin; 2-(alpha-Hydroxyethyl)thiamine diphosphate; Arbutin; Arbutin 6-phosphate; Salicin 6-phosphate; Enzyme N6-(lipoyl)lysine; Enzyme N6-(dihydrolipoyl)lysine; [Dihydrolipoyllysine-residue acetyltransferase] S-acetyldihydrolipoyllysine

The pathway described above: Glycolysis / Gluconeogenesis - Phascolarctos cinereus (koala)
KEGG pathway pcw00010
Class: Metabolism > Carbohydrate metabolism

Glycolysis is the process of converting glucose into pyruvate and generating small amounts of ATP (energy) and NADH (reducing power). It is a central pathway that produces important precursor metabolites: six-carbon compounds of glucose-6P and fructose-6P and three-carbon compounds of glycerone-P, glyceraldehyde-3P, glycerate-3P, phosphoenolpyruvate, and pyruvate. Acetyl-CoA, another important precursor metabolite, is produced by oxidative decarboxylation of pyruvate. When the enzyme genes of this pathway are examined in completely sequenced genomes, the reaction steps of three-carbon compounds from glycerone-P to pyruvate form a conserved core module, which is found in almost all organisms and which sometimes contains operon structures in bacterial genomes. Gluconeogenesis is a synthesis pathway of glucose from noncarbohydrate precursors. It is essentially a reversal of glycolysis with minor variations of alternative paths.

Modules complete in this genome
Glycolysis, core module involving three-carbon compounds (M00002)
Gluconeogenesis, oxaloacetate => fructose-6P (M00003)
Glycolysis (Embden-Meyerhof pathway), glucose => pyruvate (M00001)
Pyruvate oxidation, pyruvate => acetyl-CoA (M00307)

Related pathways
Citrate cycle (TCA cycle); Pentose phosphate pathway; Starch and sucrose metabolism; Pyruvate metabolism; Propanoate metabolism
